traumatin and (Z)-3-hexen-1-yl acetate biosynthesis in Hypericibacter adhaerens
Subsystem of Hypericibacter-adhaerens (paromita98/RECONSTRUCTION-OF-GENOME-SCALE-METABOLIC-MODEL), a genome-scale metabolic model of Hypericibacter adhaerens. It holds 4 reactions and 3 genes.

- NADP + Ethanol <-> H+ + NADPH + Acetaldehyde in the cytosol. Ethanol:NADP+ oxidoreductase (EC 1.1.1.2), encoded by NZ_CP042582_1_2697268_2696261.
- NADP + Glycerol <-> H+ + NADPH + D-Glyceraldehyde in the cytosol. Glycerol:NADP+ oxidoreductase (EC 1.1.1.21, 1.1.1.139), encoded by NZ_CP042582_1_2697268_2696261 or NZ_CP042582_1_4538686_4539510 or NZ_CP042582_1_4682220_4681402.
- NADP + Tryptophol <-> H+ + NADPH + Indoleacetaldehyde in the cytosol. indole-3-ethanol:NADP+ oxidoreductase (EC 1.1.1.2), encoded by NZ_CP042582_1_2697268_2696261.
- NADP + 6-Hydroxyhexanoate <-> H+ + NADPH + 6-Oxohexanoate in the cytosol. 6-Hydroxyhexanoate:NADP+ oxidoreductase (EC 1.1.1.2), encoded by NZ_CP042582_1_2697268_2696261.

Genes: NZ_CP042582_1_2697268_2696261, NZ_CP042582_1_4538686_4539510, NZ_CP042582_1_4682220_4681402